Carbohydrate-active enzymes of one genome, by CAZy family (locus or protein name [GenBank protein]).
Glycoside Hydrolases (GH) in 50 proteins; GlycosylTransferases (GT) in 63 proteins; Polysaccharide Lyases (PL) in 1 proteins; Carbohydrate Esterases (CE) in 5 proteins; Carbohydrate-Binding Modules (CBM) in 9 proteins

GH1
  LZK74_31640 [UIJ94607.1]
GH2
  LZK74_08560 [UIJ92820.1]
GH3
  LZK74_25000 (NagZ) [UIJ96574.1]
GH4
  LZK74_08625 [UIJ92833.1]
  LZK74_08600 [UIJ92828.1]
  LZK74_12800 [UIJ92205.1]
GH13
  LZK74_19580 [UIJ96603.1]
  LZK74_15760 [UIJ92736.1]
  LZK74_29050 [UIJ94148.1]
GH16
  LZK74_04320 (EglC) [UIJ90675.1]
  LZK74_11745 (ExsH) [UIJ93366.1]
  LZK74_11860 (ExoK) [UIJ93383.1]
GH19
  LZK74_21860 [UIJ96023.1]
  LZK74_02035 (fragment) [UIJ91684.1]
GH20
  LZK74_10645 [UIJ93182.1]
GH23
  LZK74_28005 [UIJ93958.1]
  LZK74_03855 [UIJ91922.1]
  LZK74_24810 [UIJ96540.1]
  LZK74_03835 [UIJ91918.1]
  LZK74_21950 [UIJ96038.1]
GH24
  LZK74_02795 [UIJ92013.1]
GH25
  LZK74_20565 [UIJ95796.1]
  LZK74_28025 [UIJ93961.1]
  LZK74_09905 [UIJ93047.1]
GH26
  LZK74_14025 [UIJ92413.1]
GH33
  LZK74_15515 [UIJ92694.1]
GH42
  LZK74_11915 [UIJ93394.1]
GH43+CBM91
  LZK74_26500 [UIJ93705.1]
GH51
  LZK74_11705 [UIJ93359.1]
GH63
  LZK74_11925 [UIJ93395.1]
GH102
  LZK74_16070 [UIJ95002.1]
GH103
  LZK74_17275 [UIJ95217.1]
  LZK74_31220 [UIJ94528.1]
  LZK74_33670 [UIJ94969.1]
  LZK74_28030 [UIJ93962.1]
GH144
  LZK74_28470 [UIJ94039.1]
GH148
  LZK74_12985 [UIJ92238.1]
GH154
  LZK74_13710 [UIJ92361.1]
GH172
  LZK74_15105 [UIJ92618.1]
GH176
  LZK74_15675 [UIJ92721.1]
GHnc
  LZK74_28580 [UIJ94059.1]
  LZK74_05100 [UIJ90814.1]
  LZK74_26985 [UIJ93782.1]
  LZK74_19470 [UIJ96602.1]
GT1
  LZK74_10370 [UIJ93132.1]
  LZK74_10380 [UIJ93134.1]
GT2
  LZK74_14035 [UIJ92415.1]
  LZK74_13430 [UIJ92313.1]
  LZK74_10940 [UIJ93230.1]
  LZK74_11830 (ExoW) [UIJ93379.1]
  LZK74_24770 [UIJ96633.1]
  LZK74_11875 (ExoM) [UIJ93386.1]
  LZK74_11880 (ExoO) [UIJ93387.1]
  LZK74_14350 [UIJ92470.1]
  LZK74_10790 [UIJ93202.1]
  LZK74_19545 [UIJ95619.1]
  LZK74_10785 [UIJ93201.1]
  LZK74_11870 (ExoA) [UIJ93385.1]
  LZK74_27000 [UIJ96647.1]
  LZK74_13440 (fragment) [UIJ92314.1]
  LZK74_13500 [UIJ92326.1]
  LZK74_12990 [UIJ92239.1]
  LZK74_13465 [UIJ92319.1]
  LZK74_05725 (NodC) [UIJ90916.1]
  LZK74_09190 [UIJ92933.1]
  LZK74_21435 [UIJ95945.1]
GT4
  LZK74_13495 (fragment) [UIJ92325.1]
  LZK74_24755 [UIJ96530.1]
  LZK74_11580 [UIJ93335.1]
  LZK74_15670 [UIJ92720.1]
  LZK74_22815 [UIJ96195.1]
  LZK74_13000 [UIJ92241.1]
  LZK74_15060 [UIJ92609.1]
  LZK74_10930 [UIJ93228.1]
  LZK74_10315 [UIJ93121.1]
  LZK74_24760 [UIJ96531.1]
  LZK74_13490 (fragment) [UIJ92324.1]
  LZK74_10915 [UIJ93225.1]
  LZK74_10305 [UIJ93119.1]
  LZK74_10265 [UIJ93112.1]
  LZK74_24765 [UIJ96532.1]
  LZK74_22800 [UIJ96192.1]
  LZK74_10225 [UIJ93105.1]
  LZK74_10375 [UIJ93133.1]
GT5
  LZK74_09335 (GlgA) [UIJ92960.1]
  LZK74_31410 (GlgA) [UIJ94563.1]
GT8
  LZK74_30840 [UIJ94463.1]
GT19
  LZK74_24335 (LpxB) [UIJ96461.1]
GT20
  LZK74_07670 (OtsA) [UIJ91241.1]
GT30
  LZK74_20255 (WaaA) [UIJ95742.1]
GT35
  LZK74_31395 [UIJ94560.1]
GT38
  LZK74_09540 (fragment) [UIJ92993.1]
  LZK74_09605 [UIJ93004.1]
GT51
  LZK74_33410 (MtgA) [UIJ94922.1]
  LZK74_10520 (PbpC) [UIJ93158.1]
  LZK74_06960 [UIJ91120.1]
  LZK74_00365 [UIJ91414.1]
  LZK74_23415 [UIJ96298.1]
GT73
  LZK74_13565 [UIJ92336.1]
GT83
  LZK74_21430 [UIJ95944.1]
GT84+GH189+GH94
  LZK74_33490 (NdvB) [UIJ94937.1]
GT107
  LZK74_09575 [UIJ93000.1]
GT119
  LZK74_27925 (FtsW) [UIJ93944.1]
GTnc
  LZK74_13580 [UIJ92339.1]
  LZK74_13445 [UIJ92315.1]
  LZK74_15065 [UIJ92610.1]
  LZK74_20410 [UIJ95767.1]
PL1
  LZK74_01960 (fragment) [UIJ91672.1]
CE4
  LZK74_10460 (PuuE) [UIJ93147.1]
  LZK74_12285 (PuuE) [UIJ92126.1]
  LZK74_05720 (NodB) [UIJ90915.1]
CE9
  LZK74_17095 (NagA) [UIJ95187.1]
CE11
  LZK74_27875 (LpxC) [UIJ93935.1]
CBM48+GH13
  LZK74_12730 (TreZ) [UIJ92191.1]
  LZK74_12725 (GlgX) [UIJ92190.1]
  LZK74_31420 (GlgX) [UIJ94565.1]
  LZK74_31400 (GlgB) [UIJ94561.1]
CBM50
  LZK74_16255 (LysM) [UIJ95035.1]
  LZK74_31130 [UIJ94513.1]
  LZK74_22250 [UIJ96094.1]
CBM50+CBM50
  LZK74_24945 [UIJ96563.1]

The entry described above is Sinorhizobium meliloti Ak57.